A KEGG organism pathway
Organism: Streptomyces xiamenensis (Prokaryotes > Bacteria > Actinomycetota > Streptomyces)
The steps and any description are KEGG's general ones. This genome's genes are matched to them by orthology.

[Reaction sequence 1]
1. Ammonia => L-Glutamine. ATP + L-Glutamate + Ammonia <=> ADP + Orthophosphate + L-Glutamine (R00253, EC 6.3.1.2). Catalysed by glutamine synthetase: SXIM_04560, SXIM_11290, SXIM_11340, SXIM_11480, SXIM_36110.
2. L-Glutamine => Carbamoyl phosphate. 2 ATP + L-Glutamine + HCO3- + H2O <=> 2 ADP + Orthophosphate + L-Glutamate + Carbamoyl phosphate (R00575, EC 6.3.5.5). Catalysed by carbamoyl-phosphate synthase large subunit: SXIM_03390; carbamoyl-phosphate synthase small subunit: SXIM_03400.
3. Carbamoyl phosphate => L-Citrulline. Carbamoyl phosphate + L-Ornithine <=> Orthophosphate + L-Citrulline (R01398, EC 2.1.3.3). Catalysed by ornithine carbamoyltransferase: SXIM_46180.
4. L-Citrulline => N-(L-Arginino)succinate. ATP + L-Citrulline + L-Aspartate <=> AMP + Diphosphate + N-(L-Arginino)succinate (R01954, EC 6.3.4.5). Catalysed by argininosuccinate synthase: SXIM_53510.
5. N-(L-Arginino)succinate => L-Arginine. N-(L-Arginino)succinate <=> Fumarate + L-Arginine (R01086, EC 4.3.2.1). Catalysed by argininosuccinate lyase: SXIM_52650, SXIM_04160.
6. L-Arginine => CO2 + Ammonia. L-Arginine + 2 H2O <=> L-Ornithine + CO2 + 2 Ammonia (R13308, EC 3.5.3.27). Catalysed by arginine dihydrolase: SXIM_53270.

[Reaction sequence 2]
1. L-Glutamate => N-Acetyl-L-glutamate. Acetyl-CoA + L-Glutamate <=> CoA + N-Acetyl-L-glutamate (R00259, EC 2.3.1.1). Catalysed by amino-acid N-acetyltransferase: SXIM_22770; glutamate N-acetyltransferase / amino-acid N-acetyltransferase: SXIM_04240; N-acetylglutamate synthase: SXIM_37120.
2. N-Acetyl-L-glutamate => N-Acetyl-L-glutamate 5-phosphate. ATP + N-Acetyl-L-glutamate <=> ADP + N-Acetyl-L-glutamate 5-phosphate (R02649, EC 2.7.2.8). Catalysed by acetylglutamate kinase: SXIM_04230.
3. N-Acetyl-L-glutamate 5-phosphate => N-Acetyl-L-glutamate 5-semialdehyde. N-Acetyl-L-glutamate 5-semialdehyde + Orthophosphate + NADP+ <=> N-Acetyl-L-glutamate 5-phosphate + NADPH + H+ (R03443, EC 1.2.1.38). Catalysed by N-acetyl-gamma-glutamyl-phosphate reductase: SXIM_04250.
4. N-Acetyl-L-glutamate 5-semialdehyde => N-Acetylornithine. N-Acetylornithine + 2-Oxoglutarate <=> N-Acetyl-L-glutamate 5-semialdehyde + L-Glutamate (R02283, EC 2.6.1.11). Catalysed by acetylornithine/N-succinyldiaminopimelate aminotransferase: SXIM_04220.
5. N-Acetylornithine <=> L-Ornithine. N-Acetylornithine + L-Glutamate <=> L-Ornithine + N-Acetyl-L-glutamate (R02282, EC 2.3.1.35). Catalysed by glutamate N-acetyltransferase / amino-acid N-acetyltransferase: SXIM_04240.

[Further reactions]
  L-Glutamate <=> Ammonia. L-Glutamate + NAD+ + H2O <=> 2-Oxoglutarate + Ammonia + NADH + H+ (R00243, EC 1.4.1.2). Catalysed by glutamate dehydrogenase: SXIM_17880.
  L-Arginine <=> L-Citrulline. L-Arginine + H2O <=> L-Citrulline + Ammonia (R00552, EC 3.5.3.6). Catalysed by arginine deiminase: SXIM_46190.
  L-Arginine <=> L-Citrulline. 2 L-Arginine + 3 Reduced flavodoxin + 4 Oxygen <=> 2 L-Citrulline + 2 Nitric oxide + 3 Oxidized flavodoxin + 4 H2O (R11711, EC 1.14.14.47). Catalysed by nitric-oxide synthase, bacterial: SXIM_27790.
  L-Glutamine => Ammonia. L-Glutamine + H2O <=> L-Glutamate + Ammonia (R00256, EC 3.5.1.2, 6.3.5.5). Catalysed by glutaminase: SXIM_12440; carbamoyl-phosphate synthase large subunit: SXIM_03390; carbamoyl-phosphate synthase small subunit: SXIM_03400; phosphoribosylformylglycinamidine synthase subunit PurQ / glutaminase: SXIM_29210.
  Urea => Ammonia + HCO3-. Urea + 2 H2O <=> HCO3- + 2 Ammonia (R13420, EC 3.5.1.5). Catalysed by urease subunit alpha: SXIM_07390; urease subunit beta: SXIM_07400; urease subunit gamma: SXIM_07420.
  2-Oxoglutarate => L-Glutamate. L-Alanine + 2-Oxoglutarate <=> Pyruvate + L-Glutamate (R00258, EC 2.6.1.2). Catalysed by alanine-synthesizing transaminase: SXIM_36210.
  2-Oxoglutarate => L-Glutamate. L-Aspartate + 2-Oxoglutarate <=> Oxaloacetate + L-Glutamate (R00355, EC 2.6.1.1). Catalysed by aspartate aminotransferase: SXIM_21190.

The pathway described above: Arginine biosynthesis - Streptomyces xiamenensis
KEGG pathway sxi00220
Class: Metabolism > Amino acid metabolism

[Modules complete in this genome]
  Ornithine biosynthesis, glutamate => ornithine (M00028)
  Arginine biosynthesis, ornithine => arginine (M00844)
  Ornithine-ammonia cycle (M00978)
